Pathway: Pentose phosphate pathway - Thermococcus radiotolerans
KEGG pathway trl00030
Organism: Thermococcus radiotolerans (Prokaryotes > Archaea > Methanobacteriota > Thermococcus)
Projected from a reference pathway through KEGG orthologs, so not all of it need apply to this organism.
Class: Metabolism > Carbohydrate metabolism

Pentose phosphate pathway, archaea, fructose-6P => ribose-5P (module M00580, complete in this genome):
Step 1: D-Fructose 6-phosphate <=> D-arabino-Hex-3-ulose 6-phosphate. D-arabino-Hex-3-ulose 6-phosphate <=> D-Fructose 6-phosphate (R05339, EC 5.3.1.27). Catalysed by 3-hexulose-6-phosphate synthase / 6-phospho-3-hexuloisomerase: A3L10_04210.
Step 2: D-arabino-Hex-3-ulose 6-phosphate <=> D-Ribulose 5-phosphate. D-Ribulose 5-phosphate + Formaldehyde <=> D-arabino-Hex-3-ulose 6-phosphate (R05338, EC 4.1.2.43). Catalysed by 3-hexulose-6-phosphate synthase / 6-phospho-3-hexuloisomerase: A3L10_04210.
Step 3: D-Ribulose 5-phosphate <=> D-Ribose 5-phosphate. D-Ribose 5-phosphate <=> D-Ribulose 5-phosphate (R01056, EC 5.3.1.6). Catalysed by ribose 5-phosphate isomerase A: A3L10_05015.

Further reactions:
D-Fructose 6-phosphate <=> alpha-D-Glucose 6-phosphate. alpha-D-Glucose 6-phosphate <=> D-Fructose 6-phosphate (R13199, EC 5.3.1.9). Catalysed by glucose-6-phosphate isomerase, archaeal: A3L10_04700.
alpha-D-Glucose 6-phosphate <=> beta-D-Glucose 6-phosphate (R02739, EC 5.3.1.9). Catalysed by glucose-6-phosphate isomerase, archaeal: A3L10_04700.
D-Fructose 1,6-bisphosphate <=> D-Glyceraldehyde 3-phosphate. D-Fructose 1,6-bisphosphate <=> Glycerone phosphate + D-Glyceraldehyde 3-phosphate (R01068, EC 4.1.2.13). Catalysed by fructose 1,6-bisphosphate aldolase/phosphatase: A3L10_07790; fructose-bisphosphate aldolase, class I: A3L10_01440.
D-Ribose 5-phosphate <=> 5-Phospho-alpha-D-ribose 1-diphosphate. ATP + D-Ribose 5-phosphate <=> AMP + 5-Phospho-alpha-D-ribose 1-diphosphate (R01049, EC 2.7.6.1). Catalysed by ribose-phosphate pyrophosphokinase: A3L10_07145.
D-Glyceraldehyde => D-Glycerate. D-Glyceraldehyde + H2O + Oxidized ferredoxin <=> D-Glycerate + H+ + Reduced ferredoxin (R08571, EC 1.2.7.5). Catalysed by aldehyde:ferredoxin oxidoreductase: A3L10_02065, A3L10_03610, A3L10_05160, A3L10_06915.
D-Fructose 1,6-bisphosphate => D-Fructose 6-phosphate. D-Fructose 1,6-bisphosphate + H2O <=> D-Fructose 6-phosphate + Orthophosphate (R00762, EC 3.1.3.11). Catalysed by fructose 1,6-bisphosphate aldolase/phosphatase: A3L10_07790.
D-Fructose 6-phosphate => D-Fructose 1,6-bisphosphate. ADP + D-Fructose 6-phosphate <=> AMP + D-Fructose 1,6-bisphosphate (R05805, EC 2.7.1.146). Catalysed by ADP-dependent phosphofructokinase/glucokinase: A3L10_00730, A3L10_04695.
alpha-D-Glucose 6-phosphate <=> beta-D-Fructose 6-phosphate (R02740, EC 5.3.1.9). Catalysed by glucose-6-phosphate isomerase, archaeal: A3L10_04700.
D-Glycerate => 2-Phospho-D-glycerate. D-Glycerate + ATP <=> 2-Phospho-D-glycerate + ADP (R08572, EC 2.7.1.165). Catalysed by glycerate 2-kinase: A3L10_06140.
alpha-D-Ribose 1-phosphate <=> D-Ribose 5-phosphate (R01057, EC 5.4.2.2, 5.4.2.7). Catalysed by phosphomannomutase / phosphoglucomutase: A3L10_04670; phosphopentomutase: A3L10_09425.
2-Deoxy-D-ribose 1-phosphate <=> 2-Deoxy-D-ribose 5-phosphate (R02749, EC 5.4.2.7). Catalysed by phosphopentomutase: A3L10_09425.
2-Deoxy-D-ribose 5-phosphate <=> D-Glyceraldehyde 3-phosphate. 2-Deoxy-D-ribose 5-phosphate <=> D-Glyceraldehyde 3-phosphate + Acetaldehyde (R01066, EC 4.1.2.4). Catalysed by deoxyribose-phosphate aldolase: A3L10_08345.
D-Ribose 1,5-bisphosphate <=> D-Ribulose 1,5-bisphosphate (R10555, EC 5.3.1.29). Catalysed by ribose 1,5-bisphosphate isomerase: A3L10_06685.
alpha-D-Ribose 1-phosphate => D-Ribose 1,5-bisphosphate. ADP + alpha-D-Ribose 1-phosphate <=> AMP + D-Ribose 1,5-bisphosphate (R11535, EC 2.7.1.212). Catalysed by alpha-D-ribose-1-phosphate 5-kinase (ADP): A3L10_07680.

Modules complete in this genome:
PRPP biosynthesis, ribose-5P => PRPP (M00005)
Pentose phosphate pathway, archaea, fructose-6P => ribose-5P (M00580)
Pentose bisphosphate pathway (nucleoside degradation), archaea, nucleoside/NMP => 3-PGA/glycerone phosphate (M00968)
